Succinyl-CoA degradation in Eutypa lata UCREL1

Class: Ketone metabolism. Proteins placed by automatic annotation (unreviewed entries).

Sub-pathway: acetoacetyl-CoA from succinyl-CoA
Step 1 of 1: 3-oxoacid CoA-transferase (EC 2.8.3.5). Genes: UCREL1_9662 (M7SGV5), UCREL1_51 (M7U1S3)
  a 3-oxo acid + succinyl-CoA = a 3-oxoacyl-CoA + succinate [RHEA:24564]
